Path2Models BMID000000140790: Streptomycin biosynthesis
Organism: Brucella suis biovar 1 (strain 1330)
6 reactions and 9 genes.
The model assigns no subsystems; reactions are grouped by the KEGG pathway of their KEGG reaction, so a group may be only a fragment of its pathway. Arrows are two-way because the pipeline did not curate directions.

reaction | equation | compartment | EC | gene rule | PMID
MNXR2720_i: ATP:D-glucose 6-phosphotransferase | H(+) + beta-D-glucose 6-phosphate(2-) + ADP <=> ATP + D-glucopyranose | intracellular | 2.7.1.1, 2.7.1.2 | BR_RS14955 [BRA1049] | -
MNXR3546_i: 1D-myo-Inositol 3-phosphate phosphohydrolase | H2O + 1D-myo-inositol 3-phosphate(2-) <=> myo-inositol + phosphate | intracellular | 3.1.3.25 | BR_RS07915 [BR1711] or BR_RS11035 [BRA0212] or BR_RS13395 [BRA0717] | -
MNXR3109_i: myo-Inositol:NAD+ 2-oxidoreductase | H(+) + NADH(2-) + 2,4,6/3,5-pentahydroxycyclohexanone <=> myo-inositol + NAD(+) | intracellular | 1.1.1.18 | iolG [BRA0711] | -
MNXR20325_i: dTDP-4-dehydro-6-deoxy-D-glucose 3,5-epimerase | dTDP-4-dehydro-6-deoxy-L-mannose(2-) <=> dTDP-4-dehydro-6-deoxy-alpha-D-glucose | intracellular | 5.1.3.13 | rfbC [BRA0437] | -
MNXR5009_i: dTDPglucose 4,6-hydro-lyase | H2O + dTDP-4-dehydro-6-deoxy-alpha-D-glucose <=> dTDP-alpha-D-glucose | intracellular | 4.2.1.46 | BR_RS12565 [BRA0542] or BR_RS14035 [BRA0852] | -
MNXR53829_i: alpha-D-Glucose 1-phosphate 1,6-phosphomutase | beta-D-glucose 6-phosphate(2-) <=> alpha-D-glucose 1-phosphate(2-) | intracellular | 5.4.2.2, 5.4.2.5 | BR_RS00270 [BR0058] | -